Clusters of the STRING functional association network
Organism: Pseudosulfitobacter pseudonitzschiae

Mixed, incl. Hedgehog signalling/DD-peptidase zinc-binding domain superfamily, and Nucleoside salvage: yhhQ, SHF53024.1, mepA, SHF53072.1, SHF53097.1
Mixed, incl. tRNA pseudouridine synthesis, and Peptidyl-lysine acetylation: truA, SHF01553.1, SHF01587.1, SHF01627.1, SHF01660.1
Peptidoglycan L,D-transpeptidase activity: SHE68429.1, SHE68464.1, SHF48321.1, SHF59272.1, SHG12255.1, SHG12279.1, SHG11226.1, SHG12118.1
Mixed, incl. Glycerolipid metabolism, and Uncharacterized protein conserved in bacteria (DUF2147): SHE45920.1, SHE47290.1, SHE47330.1, SHE47354.1, SHE47391.1, SHE47425.1, bjaI, SHE88811.1, SHE88836.1, SHE88879.1, SHE88909.1, SHE88941.1, plsB, SHF29068.1, SHF29094.1, SHF29115.1, SHF29146.1, perR, SHF31919.1, SHF66912.1, phbC, SHF66960.1, SHF66985.1, bdhA, SHF81977.1
Mixed, incl. Patatin-like phospholipase, and Synthesis and degradation of ketone bodies: SHE88811.1, SHE88836.1, SHE88879.1, SHE88909.1, SHE88941.1, SHF66912.1, phbC, SHF66960.1, SHF66985.1, bdhA, SHF81977.1
Mixed, incl. Lipid degradation, and Alpha/beta hydrolase fold: SHF66912.1, phbC, SHF66960.1, SHF66985.1, bdhA, SHF81977.1
Mixed, incl. SpoIIAA-like, and Patatin-like phospholipase: SHE88811.1, SHE88836.1, SHE88879.1, SHE88909.1, SHE88941.1
Mixed, incl. Uncharacterized protein conserved in bacteria (DUF2147), and Lipase activity: SHE47290.1, SHE47330.1, SHE47354.1, SHE47391.1, SHE47425.1, plsB, SHF29068.1, SHF29094.1, SHF29115.1, SHF29146.1
Mixed, incl. Lipase activity, and CDP-diacylglycerol metabolic process: plsB, SHF29068.1, SHF29094.1, SHF29115.1, SHF29146.1
Uncharacterized protein conserved in bacteria (DUF2147), and Acetyltransferase (GNAT) domain: SHE47290.1, SHE47330.1, SHE47354.1, SHE47391.1, SHE47425.1
Protein carrier chaperone, and tRNA 5-leader removal: engB, SHF23804.1, yidC, SHF23977.1, rnpA
Mostly uncharacterized, incl. Glycosyltransferase, and Methyltransferase FkbM domain: SHE46491.1, SHE47000.1, kanF, SHE89904.1, SHE89935.1, SHE89967.1, murG-2, cobC, kanE, tuaC, SHE90108.1, ybiO, SHE90201.1, dppC, dppB-2, SHE90324.1, gsiA-3, SHE90390.1, SHE96267.1, SHE96325.1, SHE96361.1, SHE96506.1, SHE96535.1, SHE96581.1, SHE97878.1, SHE97917.1, SHE97947.1, opgH, mdoG, SHE98037.1, SHE98065.1, yfdE, budB, hmrR, SHF29405.1, cyaA, SHF29813.1, SHF37495.1, SHF37521.1, SHF37545.1, SHF37570.1, SHF48452.1, SHF53762.1, SHF54480.1, wbnK, SHF57005.1, SHF57099.1, SHF69336.1, SHF80543.1, sadH, galE-2, panS, czcO, SHG02552.1, SHG02578.1
Mixed, incl. Glycosyltransferase, and Methyltransferase FkbM domain: SHE46491.1, SHE47000.1, kanF, SHE89904.1, SHE89935.1, SHE89967.1, murG-2, cobC, kanE, tuaC, SHE90108.1, ybiO, SHE90201.1, dppC, dppB-2, SHE90324.1, gsiA-3, SHE90390.1, SHE96267.1, SHE96325.1, SHE96361.1, SHE96506.1, SHE96535.1, SHE96581.1, SHE97878.1, SHE97917.1, SHE97947.1, opgH, mdoG, SHE98037.1, SHE98065.1, yfdE, budB, hmrR, SHF29405.1, cyaA, SHF53762.1, SHF54480.1, wbnK, SHF57005.1, SHF57099.1, SHF69336.1, SHF80543.1, sadH, galE-2, panS, czcO, SHG02552.1, SHG02578.1
Mixed, incl. Glycosyltransferase, and Cyclic nucleotide-monophosphate binding domain: SHE47000.1, SHE89904.1, SHE89935.1, SHE89967.1, murG-2, cobC, kanE, tuaC, SHE90108.1, ybiO, SHE90201.1, dppC, dppB-2, SHE90324.1, gsiA-3, SHE90390.1, SHE97878.1, SHE97917.1, SHE97947.1, opgH, mdoG, SHE98037.1, SHE98065.1, yfdE, budB, hmrR, cyaA, SHF53762.1, SHF54480.1
Mixed, incl. Glycosyl transferase, family 28, C-terminal, and Cyclic nucleotide-monophosphate binding domain: SHE47000.1, SHE89967.1, murG-2, cobC, kanE, tuaC, SHE90108.1, ybiO, dppC, dppB-2, SHE90324.1, gsiA-3, SHE90390.1, cyaA, SHF53762.1
Mixed, incl. Glycosyl transferase, family 28, C-terminal, and Cyclic nucleotide-monophosphate binding domain: SHE47000.1, SHE89967.1, murG-2, cobC, kanE, tuaC, SHE90108.1, ybiO, cyaA, SHF53762.1
Glycosyl transferase, family 28, C-terminal, and Glycoside hydrolase/deacetylase, beta/alpha-barrel: SHE89967.1, murG-2, kanE, tuaC, SHE90108.1
Mixed, incl. Oligopeptide transport permease C-like, N-terminal domain, and Peptide/nickel binding protein, MppA-type: dppC, dppB-2, SHE90324.1, gsiA-3, SHE90390.1
Mixed, incl. Glucan metabolic process, and Tetratricopeptide repeat protein 38: SHE97878.1, SHE97917.1, SHE97947.1, opgH, mdoG, SHE98037.1, SHE98065.1, yfdE, budB, hmrR
Glucan metabolic process, and Tetratricopeptide repeat protein 38: opgH, mdoG, SHE98037.1, SHE98065.1, budB
Mixed, incl. Methyltransferase FkbM domain, and Domain of unknown function (DUF1989): SHE46491.1, kanF, SHE96267.1, SHE96325.1, SHE96361.1, SHE96506.1, SHE96535.1, SHE96581.1, SHF29405.1, wbnK, SHF57005.1, SHF57099.1, SHF69336.1, SHF80543.1, sadH, galE-2, panS, czcO, SHG02552.1, SHG02578.1
Mixed, incl. Methyltransferase FkbM domain, and PsrA, tetracyclin repressor-like, C-terminal domain: kanF, SHF29405.1, wbnK, SHF57005.1, SHF57099.1, SHF80543.1, sadH, galE-2, panS, czcO, SHG02552.1
Mixed, incl. PsrA, tetracyclin repressor-like, C-terminal domain, and Sodium Bile acid symporter family: sadH, galE-2, panS, czcO, SHG02552.1
Mixed, incl. Domain of unknown function (DUF1989), and Carotenoid biosynthesis: SHE96267.1, SHE96325.1, SHE96361.1, SHE96506.1, SHE96535.1, SHE96581.1
Peptide deformylase, and methionyl-tRNA formyltransferase activity: def, def-2, def1, fmt, SHF19918.1
Mixed, incl. Methyladenine glycosylase, and Signaling receptor binding: SHF29813.1, SHF37495.1, SHF37521.1, SHF37545.1, SHF37570.1, SHF48452.1
Mixed, incl. Cytochrome complex assembly, and Oxidoreductase activity, acting on a sulfur group of donors, disulfide as acceptor: ccmE, ccmF, ccmH, tusA, dsbD, msrB, SHF26874.1, msrA2, SHF46527.1, msrB-2, msrA3, yajC, secD, secD-2, SHF73916.1, SHF73949.1, ccmA, ccmB, ccmC, SHF74076.1, dsbE, SHG12228.1, SHG11426.1, SHG11455.1, SHG11485.1, SHG11515.1, SHG11551.1, SHG26037.1, SHG26066.1, SHG26089.1, SHG26118.1, SHG26139.1, SHG26168.1, SHG33208.1, SHG33235.1, SHG33257.1, SHG33287.1, SHG33316.1, SHG33339.1, SHG33365.1
Mixed, incl. Oxidoreductase activity, acting on a sulfur group of donors, disulfide as acceptor, and Disulphide bond corrector protein DsbC: msrB, SHF26874.1, msrA2, SHF46527.1, msrB-2, msrA3, SHG12228.1, SHG11426.1, SHG26037.1, SHG26066.1, SHG26089.1, SHG26118.1, SHG26139.1, SHG26168.1, SHG33208.1, SHG33235.1, SHG33257.1, SHG33287.1, SHG33316.1, SHG33339.1, SHG33365.1
Mixed, incl. Oxidoreductase activity, acting on a sulfur group of donors, disulfide as acceptor, and Disulphide bond corrector protein DsbC: msrB, SHF26874.1, msrA2, SHF46527.1, msrB-2, msrA3, SHG12228.1, SHG11426.1, SHG33208.1, SHG33235.1, SHG33257.1, SHG33287.1, SHG33316.1, SHG33339.1, SHG33365.1
Oxidoreductase activity, acting on a sulfur group of donors, disulfide as acceptor, and Disulphide bond corrector protein DsbC: msrB, SHF26874.1, msrA2, SHF46527.1, msrB-2, msrA3
Mixed, incl. Thioredoxin-like, and Prolipoprotein diacylglyceryl transferase: SHG33235.1, SHG33257.1, SHG33287.1, SHG33316.1, SHG33339.1
Mixed, incl. Predicted permease, and OsmC-like protein: SHG26037.1, SHG26066.1, SHG26118.1, SHG26139.1, SHG26168.1
Cytochrome complex assembly, and Protein-export membrane protein SecD/SecF, bacterial: ccmE, ccmF, ccmH, yajC, secD, secD-2, SHF73916.1, SHF73949.1, ccmA, ccmB, ccmC, SHF74076.1, dsbE, SHG11455.1, SHG11485.1, SHG11515.1, SHG11551.1
Cytochrome complex assembly: ccmE, ccmF, ccmH, ccmA, ccmB, ccmC, SHF74076.1, dsbE, SHG11455.1, SHG11485.1, SHG11515.1, SHG11551.1
Cytochrome c-type biogenesis: ccmE, ccmA, ccmB, ccmC, SHG11551.1
Protein-export membrane protein SecD/SecF, bacterial, and Transmembrane protein TauE-like: yajC, secD, secD-2, SHF73916.1, SHF73949.1
Mixed, incl. Regulation of proton transport, and Cation efflux family: SHG11283.1, SHG11310.1, SHG11336.1, SHG11367.1, SHG11399.1, SHG11582.1, SHG11611.1, SHG11638.1, SHG11669.1, SHG11698.1, SHG11725.1, SHG11756.1, SHG11789.1, SHG11813.1, SHG11844.1, SHG11875.1, SHG11902.1, SHG11928.1, SHG11958.1
Mixed, incl. Protein folding, and Thioredoxin domain: dnaJ, lon, alaS-2, cbpA, SHE85878.1, hhoB, tlpA, ftsH, groS1, groL1, trxB, SHF33431.1, dnaK, dnaJ-2, dnaK-2, grpE, hrcA, trxA, trxA-2, tsaA, SHF58519.1, hscC, amaB-2, clpB, ywnA, SHF69456.1, clpP, clpX, garB, hflK-2, hflC, SHF67969.1, degP-2, SHF96729.1
Mixed, incl. Regulation of proton transport, and Zinc ion transport: SHG11611.1, SHG11638.1, SHG11669.1, SHG11698.1, SHG11725.1, SHG11756.1, SHG11789.1, SHG11813.1, SHG11844.1, SHG11875.1, SHG11902.1
Mixed, incl. Regulation of proton transport, and Copper chaperone PCu(A)C: SHG11611.1, SHG11638.1, SHG11669.1, SHG11698.1, SHG11725.1, SHG11756.1
